# Pinene, camphor and geraniol degradation - Beta proteobacterium CB
KEGG pathway bprc00907
Organism: Beta proteobacterium CB (Prokaryotes > Bacteria > Betaproteobacteria > unclassified Betaproteobacteria)
Derived from the reference map by orthology, which does not show that the pathway is active here.
Only part of this genome's gene assignments is listed here.
Class: Metabolism > Metabolism of terpenoids and polyketides

Reactions
* (2E)-5-Methylhexa-2,4-dienoyl-CoA => 3-Hydroxy-5-methylhex-4-enoyl-CoA. (2E)-5-Methylhexa-2,4-dienoyl-CoA + H2O <=> 3-Hydroxy-5-methylhex-4-enoyl-CoA (R08093, EC 4.2.1.17). Catalysed by enoyl-CoA hydratase: D521_0154.
* cis-2-Methyl-5-isopropylhexa-2,5-dienoyl-CoA => 3-Hydroxy-2,6-dimethyl-5-methylene-heptanoyl-CoA. cis-2-Methyl-5-isopropylhexa-2,5-dienoyl-CoA + H2O <=> 3-Hydroxy-2,6-dimethyl-5-methylene-heptanoyl-CoA (R06411, EC 4.2.1.17). Catalysed by enoyl-CoA hydratase: D521_0154.
* trans-2-Methyl-5-isopropylhexa-2,5-dienoyl-CoA => 3-Hydroxy-2,6-dimethyl-5-methylene-heptanoyl-CoA. trans-2-Methyl-5-isopropylhexa-2,5-dienoyl-CoA + H2O <=> 3-Hydroxy-2,6-dimethyl-5-methylene-heptanoyl-CoA (R06412, EC 4.2.1.17). Catalysed by enoyl-CoA hydratase: D521_0154.
